Reactions with no subsystem in unclassified Alistipes (metagenomic species pangenome msp_0417) (part 3 of 3)
Subsystem of Gut microbiome atlas model msp_0417, a genome-scale metabolic model of unclassified Alistipes (metagenomic species pangenome msp_0417). It holds 447 reactions.

reaction | equation | compartment | EC | gene rule | PMID
rxn08390: enoyl-[acyl-carrier-protein] reductase (NADH) (n-C14:1) | NADH + H+ + trans-3-cis-7-myristoleoyl-[acyl-carrier protein] => NAD + Tetradecenoyl-ACP | cytosol | 1.3.1.9 | - | -
rxn08391: enoyl-[acyl-carrier-protein] reductase (NADPH) (n-C14:1) | NADPH + H+ + trans-3-cis-7-myristoleoyl-[acyl-carrier protein] => NADP + Tetradecenoyl-ACP | cytosol | 1.3.1.10 | - | -
rxn08394: enoyl-[acyl-carrier-protein] reductase (NADH) (n-C16:1) | NADH + H+ + trans-3-cis-9-palmitoleoyl-[acyl-carrier protein] => NAD + Hexadecenoyl-ACP | cytosol | 1.3.1.9 | - | -
rxn08395: enoyl-[acyl-carrier-protein] reductase (NADPH) (n-C16:1) | NADPH + H+ + trans-3-cis-9-palmitoleoyl-[acyl-carrier protein] => NADP + Hexadecenoyl-ACP | cytosol | 1.3.1.10 | - | -
rxn08396: enoyl-[acyl-carrier-protein] reductase (NADH) (n-C18:0) | NADH + H+ + trans-octadec-2-enoyl-[acyl-carrier protein] => NAD + Octadecanoyl-ACP | cytosol | 1.3.1.9 | - | -
rxn08397: enoyl-[acyl-carrier-protein] reductase (NADPH) (n-C18:0) | NADPH + H+ + trans-octadec-2-enoyl-[acyl-carrier protein] => NADP + Octadecanoyl-ACP | cytosol | 1.3.1.10 | - | -
rxn08398: enoyl-[acyl-carrier-protein] reductase (NADH) (n-C18:1) | NADH + H+ + trans-3-cis-11-vacceoyl-[acyl-carrier protein] => NAD + Octadecenoyl-ACP | cytosol | 1.3.1.9 | - | -
rxn08399: enoyl-[acyl-carrier-protein] reductase (NADPH) (n-C18:1) | NADPH + H+ + trans-3-cis-11-vacceoyl-[acyl-carrier protein] => NADP + Octadecenoyl-ACP | cytosol | 1.3.1.10 | - | -
rxn08448: fatty-acid-CoA ligase (decanoate transport via vectoral Co-A coupling) | ATP + CoA + H+ + Decanoate => PPi + AMP + Decanoyl-CoA | cytosol | 6.2.1.3 | - | -
rxn08456: fatty-acid-CoA ligase (hexanoate transport via vectoral Co-A coupling) | ATP + CoA + H+ + Hexanoate => PPi + AMP + Hexanoyl-CoA | cytosol | 6.2.1.3 | - | -
rxn08457: fatty-acid-CoA ligase (octanoate transport via vectoral Co-A coupling) | ATP + CoA + H+ + octanoate => PPi + AMP + Octanoyl-CoA | cytosol | 6.2.1.3 | - | -
rxn08668: Glycerophosphodiester phosphodiesterase (Glycerophosphoserine) | H2O + Glycerophosphoserine => L-Serine + Glycerol-3-phosphate | cytosol | 3.1.4.46 | - | -
rxn08792: L-Lactate dehydrogenase (ubiquinone) | L-Lactate + Ubiquinone-8 => Pyruvate + Ubiquinol-8 | cytosol | 1.1.2.3 | - | -
rxn08793: L-Lactate dehydrogenase (menaquinone) | L-Lactate + Menaquinone 8 => Pyruvate + Menaquinol 8 | cytosol | 1.1.2.3 | - | -
rxn08803: Lysophospholipase L1 (2-acylglycerophosphoethanolamine, n-C12:0) (periplasm) | H2O + 1-Acyl-sn-glycero-3-phosphoethanolamine dodecanoyl => H+ + Glycerophosphoethanolamine + ddca | cytosol | 3.1.1.5 | - | -
rxn08804: Lysophospholipase L1 (2-acylglycerophosphoethanolamine, n-C14:0) (periplasm) | H2O + 1-Acyl-sn-glycero-3-phosphoethanolamine tetradecanoyl => H+ + Glycerophosphoethanolamine + Myristic acid | cytosol | 3.1.1.5 | - | -
rxn08805: Lysophospholipase L1 (2-acylglycerophosphoethanolamine, n-C14:1) (periplasm) | H2O + 1-Acyl-sn-glycero-3-phosphoethanolamine tetradec-7-enoyl => H+ + Glycerophosphoethanolamine + tetradecenoate | cytosol | 3.1.1.5 | - | -
rxn08806: Lysophospholipase L1 (2-acylglycerophosphoethanolamine, n-C16:0) (periplasm) | H2O + 1-Acyl-sn-glycero-3-phosphoethanolamine hexadecanoyl => H+ + Palmitate + Glycerophosphoethanolamine | cytosol | 3.1.1.5 | - | -
rxn08807: Lysophospholipase L1 (2-acylglycerophosphoethanolamine, n-C16:1) (periplasm) | H2O + 1-Acyl-sn-glycero-3-phosphoethanolamine hexadec-9-enoyl => H+ + Glycerophosphoethanolamine + hexadecenoate | cytosol | 3.1.1.5 | - | -
rxn08808: Lysophospholipase L1 (2-acylglycerophosphoethanolamine, n-C18:0) (periplasm) | H2O + H+ + L-2-Lysophosphatidylethanolamine => Glycerophosphoethanolamine + ocdca | cytosol | 3.1.1.5 | - | -
rxn08809: Lysophospholipase L1 (2-acylglycerophosphoethanolamine, n-C18:1) (periplasm) | H2O + L-2-Lysophosphatidylethanolamine => H+ + Glycerophosphoethanolamine + octadecenoate | cytosol | 3.1.1.5 | - | -
rxn08810: Lysophospholipase L1 (2-acylglycerophosphoglycerol, n-C12:0) (periplasm) | H2O + 1-Acyl-sn-glycero-3-phosphoglycerol dodecanoyl => H+ + ddca + Glycerophosphoglycerol | cytosol | 3.1.1.5 | - | -
rxn08669: Glycerophosphodiester phosphodiesterase (Glycerophosphoglycerol) | H2O + Glycerophosphoglycerol => Glycerol-3-phosphate + Glycerol | cytosol | 3.1.4.46 | - | -
rxn08811: Lysophospholipase L1 (2-acylglycerophosphoglycerol, n-C14:0) (periplasm) | H2O + 1-Acyl-sn-glycero-3-phosphoglycerol tetradecanoyl => H+ + Glycerophosphoglycerol + Myristic acid | cytosol | 3.1.1.5 | - | -
rxn08812: Lysophospholipase L1 (2-acylglycerophosphoglycerol, n-C14:1) (periplasm) | H2O + 1-Acyl-sn-glycero-3-phosphoglycerol tetradec-7-enoyl => H+ + Glycerophosphoglycerol + tetradecenoate | cytosol | 3.1.1.5 | - | -
rxn08813: Lysophospholipase L1 (2-acylglycerophosphoglycerol, n-C16:0) (periplasm) | H2O + 1-Acyl-sn-glycero-3-phosphoglycerol hexadecanoyl => H+ + Palmitate + Glycerophosphoglycerol | cytosol | 3.1.1.5 | - | -
rxn08814: Lysophospholipase L1 (2-acylglycerophosphoglycerol, n-C16:1) (periplasm) | H2O + 1-Acyl-sn-glycero-3-phosphoglycerol hexadec-9-enoyl => H+ + Glycerophosphoglycerol + hexadecenoate | cytosol | 3.1.1.5 | - | -
rxn08815: Lysophospholipase L1 (2-acylglycerophosphoglycerol, n-C18:0) (periplasm) | H2O + 1-Acyl-sn-glycero-3-phosphoglycerol octadecanoyl => H+ + ocdca + Glycerophosphoglycerol | cytosol | 3.1.1.5 | - | -
rxn08816: Lysophospholipase L1 (2-acylglycerophosphoglycerol, n-C18:1) (periplasm) | H2O + 1-Acyl-sn-glycero-3-phosphoglycerol octadec-11-enoyl => H+ + Glycerophosphoglycerol + octadecenoate | cytosol | 3.1.1.5 | - | -
rxn08817: Lysophospholipase L2 (2-acylglycerophosphotidate, n-C12:0) | H2O + 2-dodecanoyl-sn-glycerol 3-phosphate => H+ + Glycerol-3-phosphate + ddca | cytosol | 3.1.1.5 | - | -
rxn08818: Lysophospholipase L2 (2-acylglycerophosphotidate, n-C14:0) | H2O + 2-tetradecanoyl-sn-glycerol 3-phosphate => H+ + Glycerol-3-phosphate + Myristic acid | cytosol | 3.1.1.5 | - | -
rxn08819: Lysophospholipase L2 (2-acylglycerophosphotidate, n-C14:1) | H2O + 2-tetradec-7-enoyl-sn-glycerol 3-phosphate => H+ + Glycerol-3-phosphate + tetradecenoate | cytosol | 3.1.1.5 | - | -
rxn08820: Lysophospholipase L2 (2-acylglycerophosphotidate, n-C16:0) | H2O + 2-hexadecanoyl-sn-glycerol 3-phosphate => H+ + Glycerol-3-phosphate + Palmitate | cytosol | 3.1.1.5 | - | -
rxn08821: Lysophospholipase L2 (2-acylglycerophosphotidate, n-C16:1) | H2O + 2-hexadec-9-enoyl-sn-glycerol 3-phosphate => H+ + Glycerol-3-phosphate + hexadecenoate | cytosol | 3.1.1.5 | - | -
rxn08822: Lysophospholipase L2 (2-acylglycerophosphotidate, n-C18:0) | H2O + 2-octadecanoyl-sn-glycerol 3-phosphate => H+ + Glycerol-3-phosphate + ocdca | cytosol | 3.1.1.5 | - | -
rxn08823: Lysophospholipase L2 (2-acylglycerophosphotidate, n-C18:1) | H2O + 2-octadec-11-enoyl-sn-glycerol 3-phosphate => H+ + Glycerol-3-phosphate + octadecenoate | cytosol | 3.1.1.5 | - | -
rxn08838: Lysophospholipase L2 (2-acylglycerophosphoethanolamine, n-C12:0) | H2O + 2-Acyl-sn-glycero-3-phosphoethanolamine dodecanoyl => H+ + Glycerophosphoethanolamine + ddca | cytosol | 3.1.1.5 | - | -
rxn08839: Lysophospholipase L2 (2-acylglycerophosphoethanolamine, n-C14:0) | H2O + 2-Acyl-sn-glycero-3-phosphoethanolamine tetradecanoyl => H+ + Glycerophosphoethanolamine + Myristic acid | cytosol | 3.1.1.5 | - | -
rxn08840: Lysophospholipase L2 (2-acylglycerophosphoethanolamine, n-C14:1) | H2O + 2-Acyl-sn-glycero-3-phosphoethanolamine tetradec-7-enoyl => H+ + Glycerophosphoethanolamine + tetradecenoate | cytosol | 3.1.1.5 | - | -
rxn08841: Lysophospholipase L2 (2-acylglycerophosphoethanolamine, n-C16:0) | H2O + 2-Acyl-sn-glycero-3-phosphoethanolamine (n-C16:0) => H+ + Palmitate + Glycerophosphoethanolamine | cytosol | 3.1.1.5 | - | -
rxn08842: Lysophospholipase L2 (2-acylglycerophosphoethanolamine, n-C16:1) | H2O + 2-Acyl-sn-glycero-3-phosphoethanolamine hexadec-9-enoyl => H+ + Glycerophosphoethanolamine + hexadecenoate | cytosol | 3.1.1.5 | - | -
rxn08843: Lysophospholipase L2 (2-acylglycerophosphoethanolamine, n-C18:0) | H2O + 2-Acyl-sn-glycero-3-phosphoethanolamine (n-C18:0) => H+ + Glycerophosphoethanolamine + ocdca | cytosol | 3.1.1.5 | - | -
rxn08844: Lysophospholipase L2 (2-acylglycerophosphoethanolamine, n-C18:1) | H2O + 2-Acyl-sn-glycero-3-phosphoethanolamine octadec-11-enoyl => H+ + Glycerophosphoethanolamine + octadecenoate | cytosol | 3.1.1.5 | - | -
rxn08845: Lysophospholipase L2 (2-acylglycerophosphoglycerol, n-C12:0) | H2O + 2-Acyl-sn-glycero-3-phosphoglycerol dodecanoyl => H+ + ddca + Glycerophosphoglycerol | cytosol | 3.1.1.5 | - | -
rxn08846: Lysophospholipase L2 (2-acylglycerophosphoglycerol, n-C14:0) | H2O + 2-Acyl-sn-glycero-3-phosphoglycerol tetradecanoyl => H+ + Glycerophosphoglycerol + Myristic acid | cytosol | 3.1.1.5 | - | -
rxn08847: Lysophospholipase L2 (2-acylglycerophosphoglycerol, n-C14:1) | H2O + 2-Acyl-sn-glycero-3-phosphoglycerol tetradec-7-enoyl => H+ + Glycerophosphoglycerol + tetradecenoate | cytosol | 3.1.1.5 | - | -
rxn08848: Lysophospholipase L2 (2-acylglycerophosphoglycerol, n-C16:0) | H2O + 2-Acyl-sn-glycero-3-phosphoglycerol hexadecanoyl => H+ + Palmitate + Glycerophosphoglycerol | cytosol | 3.1.1.5 | - | -
rxn08849: Lysophospholipase L2 (2-acylglycerophosphoglycerol, n-C16:1) | H2O + 2-Acyl-sn-glycero-3-phosphoglycerol hexadec-9-enoyl => H+ + Glycerophosphoglycerol + hexadecenoate | cytosol | 3.1.1.5 | - | -
rxn08850: Lysophospholipase L2 (2-acylglycerophosphoglycerol, n-C18:0) | H2O + 2-Acyl-sn-glycero-3-phosphoglycerol octadecanoyl => H+ + ocdca + Glycerophosphoglycerol | cytosol | 3.1.1.5 | - | -
rxn08851: Lysophospholipase L2 (2-acylglycerophosphoglycerol, n-C18:1) | H2O + 2-Acyl-sn-glycero-3-phosphoglycerol octadec-11-enoyl => H+ + Glycerophosphoglycerol + octadecenoate | cytosol | 3.1.1.5 | - | -
rxn08857: Lysyl-tRNA synthetase | ATP + L-Lysine + H+ + tRNA(Lys) => PPi + AMP + L-Lysine-tRNA (Lys) | cytosol | 6.1.1.6 | - | -
rxn08926: murein L,D-carboxypeptidase (murein5px4p) (periplasm) | H2O + two disacharide linked murein units, pentapeptide crosslinked tetrapeptide (A2pm->D-ala) (middle of chain) <=> Ala-Ala + two disacharide linked murein units, tripeptide crosslinked tetrapeptide (A2pm->D-ala) (middle of chain) | cytosol | 3.4.17.13 | - | -
rxn08928: murein L,D-carboxypeptidase (murein5p5p) (periplasm) | H2O + two linked disacharide pentapeptide murein units (uncrosslinked, middle of chain) <=> Ala-Ala + two linked disacharide pentapeptide and tripeptide murein units (uncrosslinked, middle of chain) | cytosol | 3.4.17.13 | - | -
rxn09010: 5'-nucleotidase (dIMP) | H2O + dIMP => Phosphate + H+ + Deoxyinosine | cytosol | 3.1.3.5 | - | -
rxn09016: Nucleoside triphosphate tripolyhydrolase | H2O + GTP => H+ + Guanosine + Triphosphate | cytosol | 3.1.5.1 | - | -
rxn09340: UDP-N-acetyl-D-galactosamine pyrophosphohydrolase (periplasm) | H2O + UDP-N-acetyl-D-galactosamine => UMP + N-Acetyl-D-galactosamine 1-phosphate | cytosol | 3.6.1.45 | - | -
rxn08035: N-acetyl-D-galactosamine 1-phosphatase (periplasm) | H2O + N-Acetyl-D-galactosamine 1-phosphate => Phosphate + H+ + N-Acetyl-D-chondrosamine | cytosol | 3.1.3.10 | - | -
rxn09341: UDP-N-acetyl-D-glucosamine pyrophosphohydrolase (periplasm) | H2O + UDP-N-acetylglucosamine => UMP + N-Acetyl-D-glucosamine1-phosphate | cytosol | 3.6.1.45 | - | -
rxn08038: N-acetyl-D-glucosamine 1-phosphatase (periplasm) | H2O + N-Acetyl-D-glucosamine1-phosphate => Phosphate + H+ + N-Acetyl-D-glucosamine | cytosol | 3.1.3.10 | - | -
rxn13990: ATP:N-acetyl-D-glucosamine 1-phosphotransferase | ATP + N-Acetyl-D-glucosamine <=> ADP + N-Acetyl-D-glucosamine1-phosphate | cytosol | 2.7.1.162 | - | -
rxn09348: UDPgalactose pyrophosphohydrolase | H2O + UDP-galactose => UMP + D-Galactose 1-phosphate | cytosol | 3.6.1.45 | - | -
rxn08571: D-galactose 1-phosphatase | H2O + D-Galactose 1-phosphate => Phosphate + H+ + Galactose | cytosol | 3.1.3.10 | - | -
rxn09355: UDP-D-glucuronate pyrophosphohydrolase (periplasm) | H2O + UDPglucuronate => UMP + D-Glucuronate 1-phosphate | cytosol | 3.6.1.45 | - | -
rxn09399: 1,4-alpha-glucan branching enzyme | Amylose <=> Glycogen | cytosol | 2.4.1.18 | - | -
rxn05740: cpd00155 phosphorylase | Phosphate + H+ + Glycogen <=> Glucose-1-phosphate + glycogen(n-1) | cytosol | 2.4.1.1 | - | -
rxn10363: glycogen phosphorylase | Phosphate + H+ + branching glycogen <=> Glucose-1-phosphate + glycogen(n-1)branch | cytosol | 2.4.1.1 | - | -
rxn08615: glycogen synthase (ADPGlc) | ADPglucose + glycogen(n-1) <=> ADP + Glycogen | cytosol | 2.4.1.21 | - | -
rxn08605: 1,4-alpha-glucan branching enzyme (glycogen -> bglycogen) | Glycogen <=> branching glycogen | cytosol | 2.4.1.18 | - | -
rxn09398: glycogen synthase (UDPGlc) | UDP-glucose + glycogen(n-1) <=> UDP + Glycogen | cytosol | 2.4.1.11 | - | -
rxn09445: fatty-acid--CoA ligase (n-C26:0), peroxisomal | ATP + CoA + H+ + hexacosanoate => PPi + AMP + Hexacosanoyl-CoA | cytosol | 6.2.1.3 | - | -
rxn09446: fatty-acid--CoA ligase (n-C24:0), peroxisomal | ATP + CoA + H+ + tetracosanoate => PPi + AMP + Lignoceroyl-CoA | cytosol | 6.2.1.3 | - | -
rxn09447: fatty-acid--CoA ligase (octadecynoate) | ATP + CoA + H+ + octadecynoate => PPi + AMP + Octadecynoyl-CoA | cytosol | 6.2.1.3 | - | -
rxn09473: 3-hydroxyacyl-CoA dehydratase (3-hydroxyhexacosyl-CoA), peroxisomal | H2O + trans-Hexacos-2-enoyl-CoA <=> (S)-3-Hydroxyhexacosyl-CoA | cytosol | 4.2.1.17 | - | -
rxn09523: NADH dehydrogenase, mitochondrial | NADH + H+ + Ubiquinone-6 => NAD + Ubiquinol-6 | cytosol | 1.6.99.3 | - | -
rxn09633: 4-amino-5-hydroxymethyl-2-methylpyrimidine synthetase | AIR => Phosphate + Glycolaldehyde + Toxopyrimidine | cytosol | - | - | -
rxn09952: alpha-amylase | Starch <=> Dextrin | cytosol | 3.2.1.1 | - | -
rxn09988: alpha-N-arabinofuranosidase | 2 H2O + Arabinan <=> 3 L-Arabinose | cytosol | 3.2.1.55 | - | -
rxn09995: xylan 1,4-beta-xylosidase | H2O + 1,4-beta-D-Xylan <=> Xylose | cytosol | 3.2.1.37 | - | -
rxn10019: fatty-acid--CoA ligase (Iso-C16:1) | ATP + CoA + Fatty acid (Iso-C16:1) => PPi + AMP + Iso-C16:1 CoA | cytosol | 6.2.1.3 | - | -
rxn10020: fatty-acid--CoA ligase (anteiso-C17:1) | ATP + CoA + Fatty acid (Anteiso-C17:1) => PPi + AMP + Anteiso-C17:1 CoA | cytosol | 6.2.1.3 | - | -
rxn10021: fatty-acid--CoA ligase (Iso-C17:1) | ATP + CoA + Fatty acid (Iso-C17:1) => PPi + AMP + Iso-C17:1 CoA | cytosol | 6.2.1.3 | - | -
rxn10054: dCMP deaminase (CMP) | H2O + CMP + H+ => NH3 + UMP | cytosol | 3.5.4.12 | - | -
rxn10056: NAD kinase (GTP) | NAD + GTP => NADP + GDP | cytosol | 2.7.1.23 | - | -
rxn10058: NAD kinase (dGTP) | NAD + dGTP => NADP + dGDP | cytosol | 2.7.1.23 | - | -
rxn10060: NAD kinase (dTTP) | NAD + TTP => NADP + dTDP | cytosol | 2.7.1.23 | - | -
rxn10091: cob(I)alamin adenosyltransferase | H2O + ATP + Cbl <=> Phosphate + PPi + Calomide | cytosol | 2.5.1.17 | - | -
rxn10192: CDP-glycerol:poly(glycerophosphate) glycerophosphotransferase | 45 CDPglycerol + N-Acetyl-beta-D-mannosaminyl-1,4-N-acetyl-D- glucosaminyldiphosphoundecaprenol => 45 CMP + Prenol-45n teichoic acid | cytosol | 2.7.8.12 | - | -
rxn10193: Poly(glycerol-phosphate) alpha-glucosyltransferase | 45 UDP-glucose + Prenol-45n teichoic acid => 45 UDP + Prenol-45n teichoic acid-glucose substituted | cytosol | 2.4.1.52 | - | -
rxn10232: isoheptadecanoyl-phosphatidylserine decarboxylase | CO2 + Diisoheptadecanoylphosphatidylethanolamine => 2 H+ + Diisoheptadecanoylphosphatidylserine | cytosol | 4.1.1.65 | - | -
rxn10233: anteisoheptadecanoyl-phosphatidylserine decarboxylase | CO2 + Dianteisoheptadecanoylphosphatidylethanolamine => 2 H+ + Dianteisoheptadecanoylphosphatidylserine | cytosol | 4.1.1.65 | - | -
rxn10234: isotetradecanoyl-phosphatidylserine decarboxylase | CO2 + Diisotetradecanoylphosphatidylethanolamine => 2 H+ + Diisotetradecanoylphosphatidylserine | cytosol | 4.1.1.65 | - | -
rxn10235: isopentadecanoyl-phosphatidylserine decarboxylase | CO2 + Diisopentadecanoylphosphatidylethanolamine => 2 H+ + Diisopentadecanoylphosphatidylserine | cytosol | 4.1.1.65 | - | -
rxn10236: anteisopentadecanoyl-phosphatidylserine decarboxylase | CO2 + Dianteisopentadecanoylphosphatidylethanolamine => 2 H+ + Dianteisopentadecanoylphosphatidylserine | cytosol | 4.1.1.65 | - | -
rxn10237: isohexadecanoyl-phosphatidylserine decarboxylase | CO2 + Diisohexadecanoylphosphatidylethanolamine => 2 H+ + Diisohexadecanoylphosphatidylserine | cytosol | 4.1.1.65 | - | -
rxn10253: isoheptadecanoyl-Diacylglycerol kinase | ATP + 1,2-Diisoheptadecanoyl-sn-glycerol => ADP + 1,2-diisoheptadecanoyl-sn-glycerol 3-phosphate | cytosol | 2.7.1.107 | - | -
rxn10254: anteisoheptadecanoyl-Diacylglycerol kinase | ATP + 1,2-Dianteisoheptadecanoyl-sn-glycerol => ADP + 1,2-dianteisoheptadecanoyl-sn-glycerol 3-phosphate | cytosol | 2.7.1.107 | - | -
rxn10255: isotetradecanoyl-Diacylglycerol kinase | ATP + 1,2-Diisotetradecanoyl-sn-glycerol => ADP + 1,2-diisotetradecanoyl-sn-glycerol 3-phosphate | cytosol | 2.7.1.107 | - | -
rxn10256: isopentadecanoyl-Diacylglycerol kinase | ATP + 1,2-Diisopentadecanoyl-sn-glycerol => ADP + 1,2-diisopentadecanoyl-sn-glycerol 3-phosphate | cytosol | 2.7.1.107 | - | -
rxn10257: anteisopentadecanoyl-Diacylglycerol kinase | ATP + 1,2-Dianteisopentadecanoyl-sn-glycerol => ADP + 1,2-dianteisopentadecanoyl-sn-glycerol 3-phosphate | cytosol | 2.7.1.107 | - | -
rxn10258: isohexadecanoyl-Diacylglycerol kinase | ATP + 1,2-Diisohexadecanoyl-sn-glycerol => ADP + 1,2-diisohexadecanoyl-sn-glycerol 3-phosphate | cytosol | 2.7.1.107 | - | -
rxn10289: palmitoyl-lipoteichoic acid synthesis (n=24), linked, unsubstituted | 24 CDPglycerol + Diglucosyl-1,2 dipalmitoylglycerol => 24 CMP + Palmitoyllipoteichoic acid (n=24), linked, unsubstituted | cytosol | 2.7.8.12 | - | -
rxn10298: palmitoyl-lipoteichoic acid synthesis (n=24), linked, glucose substituted | 24 UDP-glucose + Palmitoyllipoteichoic acid (n=24), linked, unsubstituted => 24 UDP + Palmitoyllipoteichoic acid (n=24), linked, glucose substituted | cytosol | 2.4.1.52 | - | -
rxn10290: myristoyl-lipoteichoic acid synthesis (n=24), linked, unsubstituted | 24 CDPglycerol + Diglucosyl-1,2 dimyristoylglycerol => 24 CMP + Myristoyllipoteichoic acid (n=24), linked, unsubstituted | cytosol | 2.7.8.12 | - | -
rxn10299: myristoyl-lipoteichoic acid synthesis (n=24), linked, glucose substituted | 24 UDP-glucose + Myristoyllipoteichoic acid (n=24), linked, unsubstituted => 24 UDP + Myristoyllipoteichoic acid (n=24), linked, glucose substituted | cytosol | 2.4.1.52 | - | -
rxn10291: stearoyl-lipoteichoic acid synthesis (n=24), linked, unsubstituted | 24 CDPglycerol + Diglucosyl-1,2 distearoylglycerol => 24 CMP + Stearoyllipoteichoic acid (n=24), linked, unsubstituted | cytosol | 2.7.8.12 | - | -
rxn10300: stearoyl-lipoteichoic acid synthesis (n=24), linked, glucose substituted | 24 UDP-glucose + Stearoyllipoteichoic acid (n=24), linked, unsubstituted => 24 UDP + Stearoyllipoteichoic acid (n=24), linked, glucose substituted | cytosol | 2.4.1.52 | - | -
rxn10292: isoheptadecanoyl-lipoteichoic acid synthesis (n=24), linked, unsubstituted | 24 CDPglycerol + Diglucosyl-1,2 diisoheptadecanoylglycerol => 24 CMP + Isoheptadecanoyllipoteichoic acid (n=24), linked, unsubstituted | cytosol | 2.7.8.12 | - | -
rxn10301: isoheptadecanoyl-lipoteichoic acid synthesis (n=24), linked, glucose substituted | 24 UDP-glucose + Isoheptadecanoyllipoteichoic acid (n=24), linked, unsubstituted => 24 UDP + Isoheptadecanoyllipoteichoic acid (n=24), linked, glucose substituted | cytosol | 2.4.1.52 | - | -
rxn10293: anteisoheptadecanoyl-lipoteichoic acid synthesis (n=24), linked, unsubstituted | 24 CDPglycerol + Diglucosyl-1,2 dianteisoheptadecanoylglycerol => 24 CMP + Anteisoheptadecanoyllipoteichoic acid (n=24), linked, unsubstituted | cytosol | 2.7.8.12 | - | -
rxn10302: anteisoheptadecanoyl-lipoteichoic acid synthesis (n=24), linked, glucose substituted | 24 UDP-glucose + Anteisoheptadecanoyllipoteichoic acid (n=24), linked, unsubstituted => 24 UDP + Anteisoheptadecanoyllipoteichoic acid (n=24), linked, glucose substituted | cytosol | 2.4.1.52 | - | -
rxn10294: isotetradecanoyl-lipoteichoic acid synthesis (n=24), linked, unsubstituted | 24 CDPglycerol + Diglucosyl-1,2 diisotetradecanoylglycerol => 24 CMP + Isotetradecanoyllipoteichoic acid (n=24), linked, unsubstituted | cytosol | 2.7.8.12 | - | -
rxn10303: isotetradecanoyl-lipoteichoic acid synthesis (n=24), linked, glucose substituted | 24 UDP-glucose + Isotetradecanoyllipoteichoic acid (n=24), linked, unsubstituted => 24 UDP + Isotetradecanoyllipoteichoic acid (n=24), linked, glucose substituted | cytosol | 2.4.1.52 | - | -
rxn10295: isopentadecanoyl-lipoteichoic acid synthesis (n=24), linked, unsubstituted | 24 CDPglycerol + Diglucosyl-1,2 diisopentadecanoylglycerol => 24 CMP + Isopentadecanoyllipoteichoic acid (n=24), linked, unsubstituted | cytosol | 2.7.8.12 | - | -
rxn10304: isopentadecanoyl-lipoteichoic acid synthesis (n=24), linked, glucose substituted | 24 UDP-glucose + Isopentadecanoyllipoteichoic acid (n=24), linked, unsubstituted => 24 UDP + Isopentadecanoyllipoteichoic acid (n=24), linked, glucose substituted | cytosol | 2.4.1.52 | - | -
rxn10296: anteisopentadecanoyl-lipoteichoic acid synthesis (n=24), linked, unsubstituted | 24 CDPglycerol + Diglucosyl-1,2 dianteisopentadecanoylglycerol => 24 CMP + Anteisopentadecanoyllipoteichoic acid (n=24), linked, unsubstituted | cytosol | 2.7.8.12 | - | -
rxn10305: anteisopentadecanoyl-lipoteichoic acid synthesis (n=24), linked, glucose substituted | 24 UDP-glucose + Anteisopentadecanoyllipoteichoic acid (n=24), linked, unsubstituted => 24 UDP + Anteisopentadecanoyllipoteichoic acid (n=24), linked, glucose substituted | cytosol | 2.4.1.52 | - | -
rxn10297: isohexadecanoyl-lipoteichoic acid synthesis (n=24), linked, unsubstituted | 24 CDPglycerol + Diglucosyl-1,2 diisohexadecanoylglycerol => 24 CMP + Isohexadecanoyllipoteichoic acid (n=24), linked, unsubstituted | cytosol | 2.7.8.12 | - | -
rxn10306: isohexadecanoyl-lipoteichoic acid synthesis (n=24), linked, glucose substituted | 24 UDP-glucose + Isohexadecanoyllipoteichoic acid (n=24), linked, unsubstituted => 24 UDP + Isohexadecanoyllipoteichoic acid (n=24), linked, glucose substituted | cytosol | 2.4.1.52 | - | -
rxn10404: fatty-acid--CoA ligase (Iso-C14:0) | ATP + CoA + H+ + fa1 => PPi + AMP + Iso-C14:0 CoA | cytosol | 6.2.1.3 | - | -
rxn10405: fatty-acid--CoA ligase (anteiso-C15:0) | ATP + CoA + H+ + fa4 => PPi + AMP + Anteiso-C15:0 CoA | cytosol | 6.2.1.3 | - | -
rxn10406: fatty-acid--CoA ligase (Iso-C15:0) | ATP + CoA + H+ + fa3 => PPi + AMP + Iso-C15:0 CoA | cytosol | 6.2.1.3 | - | -
rxn10407: fatty-acid--CoA ligase (Iso-C16:0) | ATP + CoA + H+ + fa6 => PPi + AMP + Iso-C16:0 CoA | cytosol | 6.2.1.3 | - | -
rxn10408: fatty-acid--CoA ligase (anteiso-C17:0) | ATP + CoA + H+ + fa12 => PPi + AMP + Anteiso-C17:0 CoA | cytosol | 6.2.1.3 | - | -
rxn10409: fatty-acid--CoA ligase (Iso-C17:0) | ATP + CoA + H+ + fa11 => PPi + AMP + Iso-C17:0 CoA | cytosol | 6.2.1.3 | - | -
rxn11548: S-Adenosyl-L-methionine:tRNA (guanine-N1-)-methyltransferase | S-Adenosyl-L-methionine + tRNA guanine => S-Adenosyl-homocysteine + H+ + tRNA containing N1-methylguanine | cytosol | 2.1.1.31 | - | -
rxn11550: S-Adenosyl-L-methionine:tRNA (guanine-N7-)-methyltransferase | S-Adenosyl-L-methionine + tRNA guanine => S-Adenosyl-homocysteine + tRNA containing N7-methylguanine | cytosol | 2.1.1.33 | - | -
rxn11564: S-Adenosyl-L-methionine:tRNA (guanosine-2'-O-)-methyltransferase | S-Adenosyl-L-methionine + tRNA guanine => S-Adenosyl-homocysteine + H+ + tRNA containing 2'-O-methylguanosine | cytosol | 2.1.1.34 | - | -
rxn11599 | H2O + Penicillin G => H+ + Benzylpenicilloic acid | cytosol | 3.5.2.6 | - | -
rxn11663: 4-(phosphonooxy)threonine:NAD oxidoreductase | NAD + 4-(Phosphonooxy)-threonine <=> NADH + CO2 + 3-Amino-2-oxopropyl phosphate | cytosol | 1.1.1.262 | - | -
rxn12218: ferrochelatase | Fe2+ + Protoporphyrin <=> Heme + 2 H+ | cytosol | - | - | -
rxn13420: 3-Hydroxybutyryl-CoA-hydratase | H2O + Crotonyl-CoA <=> 3-Hydroxybutyryl-CoA | cytosol | - | - | -
rxn13421: 3-Hydroxybutyryl-CoA-reductase | NAD + 3-Hydroxybutyryl-CoA <=> NADH + H+ + Acetoacetyl-CoA | cytosol | - | - | -
rxn13705: ferredoxin-NADP reductase | NADP + H+ + ferrodoxin (reduced form 4:2) <=> NADPH + ferrodoxin (oxidized form 4:2) | cytosol | 1.18.1.2 | - | -
rxn13719: L-Lactate dehydrogenase (menaquinone-7) | L-Lactate + Menaquinone 7 => Pyruvate + mql7 | cytosol | 1.1.2.3 | - | -
rxn13720: L-Lactate dehydrogenase (methylmenaquinone-7) | L-Lactate + methylmenaquinone 7 => Pyruvate + methymenaquinol 7 | cytosol | 1.1.2.3 | - | -
rxn13728: NADH dehydrogenase (methylmenaquinone7 & no proton) | NADH + H+ + methylmenaquinone 7 => NAD + methymenaquinol 7 | cytosol | 1.6.99.3 | - | -
rxn13741: proline oxidase | L-Proline + Ubiquinone-8 => H+ + 1-Pyrroline-5-carboxylate + Ubiquinol-8 | cytosol | 1.5.1.2 | - | -
rxn13906: Spermidine dehydrogenase | 4-Aminobutanal + 1,3-Propanediamine + FADH2 => H2O + FAD + Spermidine | cytosol | - | - | -
rxn13936: Peptidoglycan subunit synthesis | 2 Undecaprenyl-diphospho-N-acetylmuramoyl--N-acetylglucosamine-L-ala-D-glu-meso-2-6-diaminopimeloyl-D-ala-D-ala => 2 H+ + 2 Bactoprenyl diphosphate + two linked disacharide pentapeptide murein units (uncrosslinked, middle of chain) | cytosol | - | - | -
rxn14093: ATP:N-acetyl-D-hexosamine 1-phosphotransferase | ATP + N-Acetyl-D-hexosamine <=> ADP + N-Acetyl-alpha-D-hexosamine 1-phosphate | cytosol | 2.7.1.162 | - | -
rxn14132: [enzyme]-S-sulfanylcysteine:tRNA-uridine sulfurtransferase(ATP-hydrolysing) | ATP + tRNA uridine + C15812 <=> PPi + AMP + C15811 + tRNA containing s2U | cytosol | 2.8.1.4 | - | -
rxn03371: AMP,sulfite:(acceptor) oxidoreductase | AMP + Cytochrome c3+ + Selenite => 2 H+ + Cytochrome c2+ + Adenylylselenate | cytosol | 1.8.99.2 | - | -
rxn13994: AMP,sulfite:(acceptor) oxidoreductase | 2 Cytochrome c2+ + Adenylylselenate => AMP + 2 Cytochrome c3+ + Selenite | cytosol | 1.8.99.2 | - | -
rxn14173: Nitrite:(acceptor) oxidoreductase | 2 H+ + 2 Cytochrome c2+ + Nitrate => H2O + Nitrite + 2 Cytochrome c3+ | cytosol | 1.7.99.4 | - | -